AGORA2 Prevotella buccae D17: Glycolysis/gluconeogenesis
Organism: Prevotella buccae D17
27 reactions and 40 genes.
Reactions are grouped by the subsystem they have in other AGORA2 strains.

reaction | equation | compartment | EC | gene rule | PMID
6PHBG: 6-phospho-beta-glucosidase | Water + Salicin 6-phosphate -> 2-(Hydroxymethyl)phenol + D-Glucose 6-phosphate | cytoplasm | 3.2.1.86 | - | -
G6PI: alpha-D-Glucose 6-phosphate ketol-isomerase | D-Glucose 6-phosphate <-> beta-D-glucose 6-phosphate | cytoplasm | 5.3.1.9 | WP_004340486.1 or HMPREF0649_RS01725 | -
G6PI3: beta-D-Glucose 6-phosphate ketol-isomerase | beta-D-glucose 6-phosphate <-> D-Fructose 6-phosphate | cytoplasm | 5.3.1.9 | WP_004340486.1 or HMPREF0649_RS01725 | -
PFK: Phosphofructokinase | ATP + D-Fructose 6-phosphate -> ADP + D-Fructose 1,6-bisphosphate + proton | cytoplasm | 2.7.1.11 | 575611.3.570_22.peg | -
FBA: Fructose-Bisphosphate Aldolase | D-Fructose 1,6-bisphosphate <-> Dihydroxyacetone phosphate + Glyceraldehyde 3-phosphate | cytoplasm | 4.1.2.13 | 575611.3.1174_5.peg or 575611.3.1404_4.peg | -
TPI: Triose-Phosphate Isomerase | Dihydroxyacetone phosphate <-> Glyceraldehyde 3-phosphate | cytoplasm | 5.3.1.1 | 575611.3.2523_45.peg | -
GAPD: Glyceraldehyde-3-Phosphate Dehydrogenase | Glyceraldehyde 3-phosphate + Nicotinamide adenine dinucleotide + hydrogenphosphate <-> 3-Phospho-D-glyceroyl phosphate + proton + Nicotinamide adenine dinucleotide - reduced | cytoplasm | 1.2.1.12, 1.2.1.59 | 575611.3.1951_11.peg | -
DPGM: Diphosphoglyceromutase | 3-Phospho-D-glyceroyl phosphate <-> 2,3-bisphosphonato-D-glycerate(5-) + proton | cytoplasm | 5.4.2.4 | HMPREF0649_RS01395 | -
PGK: Phosphoglycerate Kinase | 3-Phospho-D-glycerate + ATP <-> 3-Phospho-D-glyceroyl phosphate + ADP | cytoplasm | 2.7.2.3 | 575611.3.617_30.peg | -
FBP: Fructose-Bisphosphatase | D-Fructose 1,6-bisphosphate + Water -> D-Fructose 6-phosphate + hydrogenphosphate | cytoplasm | 3.1.3.11 | 575611.3.1657_9.peg | -
PFK(ppi): Pyrophosphate--fructose 6-phosphate 1-phosphotransferase, beta subunit (EC 2.7.1.90) | D-Fructose 6-phosphate + Diphosphate -> D-Fructose 1,6-bisphosphate + proton + hydrogenphosphate | cytoplasm | 2.7.1.90 | 575611.3.507_26.peg | -
PGI: Glucose-6-Phosphate Isomerase | D-Glucose 6-phosphate <-> D-Fructose 6-phosphate | cytoplasm | 5.3.1.9 | 575611.3.233_27.peg | -
PGMT2: phosphoglucomutase | beta D-Glucose 1-phosphate <-> beta-D-glucose 6-phosphate | cytoplasm | 5.4.2.2 | WP_004340487.1 or HMPREF0649_RS01730 or WP_004340487.1 or HMPREF0649_RS01730 | -
PGMT: Phosphoglucomutase | D-Glucose 1-phosphate <-> D-Glucose 6-phosphate | cytoplasm | 5.4.2.2, 5.4.2.5, 5.4.2.8 | WP_004340883.1 or HMPREF0649_RS02815 or HMPREF0649_RS01730 or WP_004340487.1 | -
ACS: Acetyl Coenzyme A Synthetase | Acetate + ATP + Coenzyme A -> Acetyl-CoA + AMP + Diphosphate | cytoplasm | 6.2.1.1 | - | -
AHPPM: alpha-D-Hexose 1-phosphate 1,6-phosphomutase | alpha-D-Hexose 1-phosphate <-> alpha-D-Hexose 6-phosphate | cytoplasm | - | HMPREF0649_RS01730 or WP_004340487.1 | -
ENO: Enolase | D-Glycerate 2-phosphate <-> Water + Phosphoenolpyruvate | cytoplasm | 4.2.1.11 | 575611.3.2559_3.peg | -
PYK: Pyruvate Kinase | ADP + proton + Phosphoenolpyruvate -> ATP + Pyruvate | cytoplasm | 2.7.1.40 | 575611.3.2408_36.peg | -
PPDK: Pyruvate,phosphate dikinase. | ATP + hydrogenphosphate + Pyruvate -> AMP + proton + Phosphoenolpyruvate + Diphosphate | cytoplasm | 2.7.9.1 | HMPREF0649_RS02950 or WP_039857233.1 | -
PPS: phosphoenolpyruvate synthase | ATP + Water + Pyruvate -> AMP + 2 proton + Phosphoenolpyruvate + hydrogenphosphate | cytoplasm | 2.7.9.2 | WP_004341763.1 or HMPREF0649_RS05855 | -
FRUK: fructose-1-phosphate kinase | ATP + D-Fructose 1-phosphate -> ADP + D-Fructose 1,6-bisphosphate + proton | cytoplasm | 2.7.1.56 | HMPREF0649_RS09420 or WP_039858330.1 or WP_004343102.1 or HMPREF0649_RS11105 | -
GALM1r: aldose 1-epimerase (glucose), reversible | beta D-glucose <-> D-glucose | cytoplasm | 5.1.3.3 | HMPREF0649_RS11095 or HMPREF0649_RS13450 or WP_004340237.1 | -
HEX1: Hexokinase (D-Glucose:ATP) | ATP + D-glucose -> ADP + D-Glucose 6-phosphate + proton | cytoplasm | 2.7.1.1, 2.7.1.2 | - | -
PDHc: pyruvate dehydrogenase (dihydrolipoamide dehydrogenase) | dihydrolipoamide + Nicotinamide adenine dinucleotide -> proton + lipoamide + Nicotinamide adenine dinucleotide - reduced | cytoplasm | 1.8.1.4 | HMPREF0649_RS13495 or HMPREF0649_RS08170 | -
PEHL: 3-Phospho-D-erythronate hydro-lyase | 3-Phospho-D-erythronate <-> Water + Phosphoenol-4-deoxy-3-tetrulosonate | cytoplasm | - | WP_004343016.1 or HMPREF0649_RS10815 | -
PFK_2: Phosphofructokinase | ATP + D-Tagatose 6-phosphate -> ADP + proton + D-Tagatose 1,6-biphosphate | cytoplasm | 2.7.1.11 | WP_004340794.1 or HMPREF0649_RS02620 or HMPREF0649_RS08105 or HMPREF0649_RS08100 or WP_004343113.1 or WP_039858330.1 or WP_004343102.1 or HMPREF0649_RS11105 or HMPREF0649_RS09420 | -
PGM: Phosphoglycerate Mutase | D-Glycerate 2-phosphate <-> 3-Phospho-D-glycerate | cytoplasm | 5.4.2.1, 5.4.2.11, 5.4.2.12 | 575611.3.1405_33.peg or 575611.3.66_33.peg | -

Genes: HMPREF0649_RS01730, WP_004340487.1, HMPREF0649_RS01395, 575611.3.2559_3.peg, 575611.3.1174_5.peg, 575611.3.1404_4.peg, 575611.3.1657_9.peg, HMPREF0649_RS09420, WP_039858330.1, WP_004343102.1, HMPREF0649_RS11105, WP_004340486.1, HMPREF0649_RS01725, HMPREF0649_RS11095, HMPREF0649_RS13450, WP_004340237.1, 575611.3.1951_11.peg, HMPREF0649_RS13495, HMPREF0649_RS08170, WP_004343016.1, HMPREF0649_RS10815, 575611.3.570_22.peg, 575611.3.507_26.peg, WP_004340794.1, HMPREF0649_RS02620, HMPREF0649_RS08105, HMPREF0649_RS08100, WP_004343113.1, 575611.3.233_27.peg, 575611.3.617_30.peg, 575611.3.1405_33.peg, 575611.3.66_33.peg, WP_004340883.1, HMPREF0649_RS02815, HMPREF0649_RS02950, WP_039857233.1, WP_004341763.1, HMPREF0649_RS05855, 575611.3.2408_36.peg, 575611.3.2523_45.peg